Organism: Artemisia annua. Proteins placed by automatic annotation (unreviewed entries).

Sub-pathway: CTP from cytidine
Step 1 of 3: uridine/cytidine kinase (EC 2.7.1.48). Genes: CTI12_AA622610 (A0A2U1KBE9), CTI12_AA160560 (A0A2U1PEX5), CTI12_AA050000 (A0A2U1QBX0)
  uridine + ATP = UMP + ADP + H(+) [RHEA:16825]
  cytidine + ATP = CMP + ADP + H(+) [RHEA:24674]
Step 1 of 3: uridine/cytidine kinase (EC 2.7.1.48). Genes: CTI12_AA475940 (A0A2U1LN49), CTI12_AA174060 (A0A2U1PA37)
  cytidine + ATP = CMP + ADP + H(+) [RHEA:24674]
  uridine + ATP = UMP + ADP + H(+) [RHEA:16825]

Pathway: CTP biosynthesis via salvage pathway (pyrimidine metabolism) in Artemisia annua.
